Organism: Pelomicrobium methylotrophicum. Proteins placed by automatic annotation (unreviewed entries).

Sub-pathway: 7,8-dihydroneopterin triphosphate from GTP
Step 1 of 1: GTP cyclohydrolase I (EC 3.5.4.16). Genes: folE2 (FR698_07205, A0A5C7EUS8)
  GTP + H2O = 7,8-dihydroneopterin 3'-triphosphate + formate + H(+) [RHEA:17473]

Pathway: 7,8-dihydroneopterin triphosphate biosynthesis (cofactor biosynthesis) in Pelomicrobium methylotrophicum.
